MapMan bin: Protein modification > phosphorylation > CMGC protein kinase superfamily > protein kinase (STN)
Species: Setaria viridis
Database: MapMan bin assignment (PLAZA 5.0)
Identifier: 18.4.3.8
Parent bin: Protein modification > phosphorylation > CMGC protein kinase superfamily

Genes assigned to this bin (2):
- LOC117849930 (serine/threonine-protein kinase STN8, chloroplastic)
- LOC117848869 (serine/threonine-protein kinase STN7, chloroplastic)
